Organism: Beta vulgaris
Source: MapMan bin assignment (PLAZA 5.0)

Genes assigned to this bin (1):
- EL10Ac3g04993

MapMan bin: RNA processing > pre-mRNA splicing > U2-type-intron-specific major spliceosome > U2 small nuclear ribonucleoprotein particle (snRNP) > splicing factor 3B complex > component SF3B5
Identifier: 16.2.1.2.4.5
Parent bin: RNA processing > pre-mRNA splicing > U2-type-intron-specific major spliceosome > U2 small nuclear ribonucleoprotein particle (snRNP) > splicing factor 3B complex
